L-rhamnose metabolism in Paraburkholderia solisilvae

Class: Carbohydrate metabolism. Proteins placed by automatic annotation (unreviewed entries).

Member: L-rhamnose mutarotase (EC 5.1.3.32). Genes: rhaM (LMG29739_01072, A0A6J5DAC2)
  alpha-L-rhamnose = beta-L-rhamnose [RHEA:25584]
